Organism: Cyanidioschyzon merolae
Source: MapMan bin assignment (Mercator4 X4, Ensembl Plants 39)

Ubc13-Uev1 conjugating E2 complex (2):
CYME_CMP178C, CYME_CMS503C

MapMan bin: Protein degradation > peptide tagging > Ubiquitin (UBQ)-anchor addition (ubiquitylation) > Lys-63-linked polyubiquitination
Identifier: 19.4.1.7
Parent bin: Protein degradation > peptide tagging > Ubiquitin (UBQ)-anchor addition (ubiquitylation)
Child terms with annotated genes: Protein degradation > peptide tagging > Ubiquitin (UBQ)-anchor addition (ubiquitylation) > Lys-63-linked polyubiquitination > Ubc13-Uev1 conjugating E2 complex (2)
